Organism: Mesobacillus foraminis. Proteins placed by automatic annotation (unreviewed entries).

Other members. Genes: lspA (EV146_105350, A0A4R2BI37)

Pathway: lipoprotein biosynthesis (signal peptide cleavage) (protein modification) in Mesobacillus foraminis.
